4 hydroxyphenylacetate catabolism in Chromobacterium subtsugae PRAA4 1
Subsystem of EMBL GEMs Chromobacterium subtsugae PRAA4 1, a genome-scale metabolic model of Chromobacterium subtsugae PRAA4 1. It holds 4 reactions and 2 genes.
The model file names no subsystems; reactions are grouped by the subsystem or pathway that their identifiers have in BiGG, VMH, KEGG or MetaCyc, so a group may be only a fragment of its pathway.

- O2 + 3-4-Dihydroxyphenylacetate → H+ + 2-Hydroxy-5-carboxymethylmuconate-Semialdehyde in the cytosol. 3 4 dihydroxyphenylacetate 2 3 dioxygenase (EC 1.13.11.15), no gene assigned.
- H2O + NAD+ + 2-Hydroxy-5-carboxymethylmuconate-Semialdehyde → 2 H+ + NADH + 5-Carboxymethyl-2-hydroxymuconate in the cytosol. 4 carboxy 2 hydroxymuconate 6 semialdehyde dehydrogenase (EC 1.2.1.60), no gene assigned.
- 5-Carboxymethyl-2-hydroxymuconate → 5-Carboxy-2-oxohept-3-enedioate in the cytosol. 5 carboxymethyl 2 hydroxymuconate delta isomerase (EC 5.3.3.10), encoded by U6151_RS04240.
- H+ + 5-Carboxy-2-oxohept-3-enedioate → CO2 + 2-Hydroxyhepta-2-4-dienedioate in the cytosol. 5 carboxy 2 oxohept 3 enedioate decarboxylation, encoded by U6151_RS10360.

Genes: U6151_RS04240, U6151_RS10360